Photosynthesis > calvin cycle > ribulose-1,5-bisphosphat carboxylase/oxygenase (RuBisCo) activity > RuBisCo regulation > carboxy-D-arabinitol-1-phosphatase (CA1PP)
Asparagus officinalis, MapMan bin assignment (PLAZA 5.0)

Identifier: 1.2.1.3.4
Parent bin: Photosynthesis > calvin cycle > ribulose-1,5-bisphosphat carboxylase/oxygenase (RuBisCo) activity > RuBisCo regulation

Genes assigned to this bin (1):
- evm.TU.AsparagusV1_09.2.V1.1
